Sulfur relay system - Anguilla anguilla (European eel)
KEGG pathway aang04122
Organism: Anguilla anguilla (European eel) (Eukaryotes > Animals > Fishes > other Teleostei)
Projected from a reference pathway through KEGG orthologs, so not all of it need apply to this organism.
Class: Genetic Information Processing > Folding, sorting and degradation

[Interactions and regulation (reference wiring, genes placed by orthology)]
* Key: -> activation, -| inhibition, => induced expression, =| repressed expression, --- binding, -+- dissociation, ..> indirect effect, -/- lost interaction, ... state change.
* nfs1 -> 118216284 [TST]/118216714 [TST]
* 118216284 [TST]/118216714 [TST] -> mocs3
* ctu1 -> ctu2
* nfs1 -> mocs3
* urm1 -> mocs3
* 118212871 [MOCS2B] --- mocs3; mocs2

[Genes]
* 118216284: 3-mercaptopyruvate sulfurtransferase-like [K01011; EC 2.8.1.1, 2.8.1.2]
* 118216714: 3-mercaptopyruvate sulfurtransferase-like isoform X1 [K01011; EC 2.8.1.1, 2.8.1.2]
* 118212871: molybdopterin synthase catalytic subunit [K03635; EC 2.8.1.12]
* nfs1 (118211447): cysteine desulfurase [K04487; EC 2.8.1.7]
* mocs3 (118224856): adenylyltransferase and sulfurtransferase MOCS3 isoform X1 [K11996; EC 2.7.7.80, 2.8.1.11]
* urm1 (118212842): ubiquitin-related modifier 1 [K12161]
* ctu1 (118237249): cytoplasmic tRNA 2-thiolation protein 1 [K14168; EC 2.7.7.-]
* ctu2 (118227242): cytoplasmic tRNA 2-thiolation protein 2 [K14169]
* mocs2 (118212873): molybdopterin synthase sulfur carrier subunit [K21232]
